A KEGG organism pathway
Organism: Hippea maritima (Prokaryotes > Bacteria > Campylobacterota > Hippea)
Projected from a reference pathway through KEGG orthologs, so not all of it need apply to this organism.

Reactions:
  L-Glutamate <=> Ammonia + 2-Oxoglutarate. L-Glutamate + NAD+ + H2O <=> 2-Oxoglutarate + Ammonia + NADH + H+ (R00243, EC 1.4.1.2). Catalysed by glutamate dehydrogenase: Hipma_0217.
  L-Glutamate <=> Ammonia + 2-Oxoglutarate. L-Glutamate + NADP+ + H2O <=> 2-Oxoglutarate + Ammonia + NADPH + H+ (R00248, EC 1.4.1.13). Catalysed by glutamate synthase (NADPH) small chain: Hipma_0231.
  L-Glutamine + 2-Oxoglutarate => L-Glutamate. 2 L-Glutamate + NADP+ <=> L-Glutamine + 2-Oxoglutarate + NADPH + H+ (R00114, EC 1.4.1.13). Catalysed by glutamate synthase (NADPH) small chain: Hipma_0231.
  L-Glutamate => L-Glutamine. ATP + L-Glutamate + Ammonia <=> ADP + Orthophosphate + L-Glutamine (R00253, EC 6.3.1.2). Catalysed by glutamine synthetase: Hipma_0623.
  L-Glutamine => Ammonia + L-Glutamate. L-Glutamine + H2O <=> L-Glutamate + Ammonia (R00256, EC 3.5.1.2, 6.3.5.5). Catalysed by carbamoyl-phosphate synthase large subunit: Hipma_1183; carbamoyl-phosphate synthase small subunit: Hipma_0982; phosphoribosylformylglycinamidine synthase subunit PurQ / glutaminase: Hipma_0844.
  L-Glutamine => Carbamoyl phosphate. 2 ATP + L-Glutamine + HCO3- + H2O <=> 2 ADP + Orthophosphate + L-Glutamate + Carbamoyl phosphate (R00575, EC 6.3.5.5). Catalysed by carbamoyl-phosphate synthase large subunit: Hipma_1183; carbamoyl-phosphate synthase small subunit: Hipma_0982.
  L-Glutamine => D-Glucosamine 6-phosphate. L-Glutamine + D-Fructose 6-phosphate <=> L-Glutamate + D-Glucosamine 6-phosphate (R00768, EC 2.6.1.16). Catalysed by glutamine---fructose-6-phosphate transaminase (isomerizing): Hipma_1061.
  L-Glutamine => 5-Phosphoribosylamine. 5-Phosphoribosylamine + Diphosphate + L-Glutamate <=> L-Glutamine + 5-Phospho-alpha-D-ribose 1-diphosphate + H2O (R01072, EC 2.4.2.14). Catalysed by amidophosphoribosyltransferase: Hipma_0270.
  (S)-1-Pyrroline-5-carboxylate <=> L-Glutamate. (S)-1-Pyrroline-5-carboxylate + NAD+ + 2 H2O <=> L-Glutamate + NADH + H+ (R00707, EC 1.2.1.88). Catalysed by 1-pyrroline-5-carboxylate dehydrogenase: Hipma_1679.
  (S)-1-Pyrroline-5-carboxylate <=> L-Glutamate. (S)-1-Pyrroline-5-carboxylate + NADP+ + 2 H2O <=> L-Glutamate + NADPH + H+ (R00708, EC 1.2.1.88). Catalysed by 1-pyrroline-5-carboxylate dehydrogenase: Hipma_1679.
  Pyruvate => L-Alanine. L-Alanine + NAD+ + H2O <=> Pyruvate + Ammonia + NADH + H+ (R00396, EC 1.4.1.1). Catalysed by alanine dehydrogenase: Hipma_1417.
  L-Aspartate <=> Oxaloacetate. L-Aspartate + 2-Oxoglutarate <=> Oxaloacetate + L-Glutamate (R00355, EC 2.6.1.1). Catalysed by aspartate aminotransferase: Hipma_1397, Hipma_1025, Hipma_1527.
  L-Aspartate => Oxaloacetate. L-Aspartate + H2O + Oxygen <=> Oxaloacetate + Ammonia + Hydrogen peroxide (R00357, EC 1.4.3.16). Catalysed by L-aspartate oxidase: Hipma_1629.
  L-Aspartate => N6-(1,2-Dicarboxyethyl)-AMP. GTP + IMP + L-Aspartate <=> GDP + Orthophosphate + N6-(1,2-Dicarboxyethyl)-AMP (R01135, EC 6.3.4.4). Catalysed by adenylosuccinate synthase: Hipma_1670.
  N6-(1,2-Dicarboxyethyl)-AMP => Fumarate. N6-(1,2-Dicarboxyethyl)-AMP <=> Fumarate + AMP (R01083, EC 4.3.2.2). Catalysed by adenylosuccinate lyase: Hipma_0348.
  L-Aspartate => N-Carbamoyl-L-aspartate. Carbamoyl phosphate + L-Aspartate <=> Orthophosphate + N-Carbamoyl-L-aspartate (R01397, EC 2.1.3.2). Catalysed by aspartate carbamoyltransferase catalytic subunit: Hipma_0501.
  L-Aspartate => N-(L-Arginino)succinate. ATP + L-Citrulline + L-Aspartate <=> AMP + Diphosphate + N-(L-Arginino)succinate (R01954, EC 6.3.4.5). Catalysed by argininosuccinate synthase: Hipma_0120.
  N-(L-Arginino)succinate => Fumarate. N-(L-Arginino)succinate <=> Fumarate + L-Arginine (R01086, EC 4.3.2.1). Catalysed by argininosuccinate lyase: Hipma_0862.

Name of this pathway: Alanine, aspartate and glutamate metabolism - Hippea maritima
KEGG pathway hmr00250
Class: Metabolism > Amino acid metabolism
